7-cyano-7-deazaguanine biosynthesis in Cytophaga hutchinsonii ATCC 33406

Class: Purine metabolism. Proteins placed by automatic annotation (unreviewed entries).

Member: 6-carboxytetrahydropterin synthase (EC 4.1.2.50). Genes: ygcM (CHU_0956, A0A6N4SPP8), ygcM (CHU_1390, A0A6N4SQK4)
  7,8-dihydroneopterin 3'-triphosphate + H2O = 6-carboxy-5,6,7,8-tetrahydropterin + triphosphate + acetaldehyde + 2 H(+) [RHEA:27966]
Member: 7-carboxy-7-deazaguanine synthase (EC 4.3.99.3). Genes: queE (CHU_1715, A0A6N4SRK4)
  6-carboxy-5,6,7,8-tetrahydropterin + H(+) = 7-carboxy-7-carbaguanine + NH4(+) [RHEA:27974]
